Organism: Candidatus Mancarchaeum acidiphilum Mia14, genome GCF_002214165.1 (Other_Archaea); 5 of 9 orthologous groups of one pathway present.

- UbiC, Chorismate lyase (COG3161; EC 4.1.3.40): Mia14_RS01590 (WP_088819813.1, 158 aa)
  chorismate = 4-hydroxybenzoate + pyruvate
- UbiA, 4-hydroxybenzoate polyprenyltransferase (COG0382; EC 2.5.1.39): Mia14_RS04480 (WP_088820489.1, 290 aa)
  an all-trans-polyprenyl diphosphate + 4-hydroxybenzoate = a 4-hydroxy-3-(all-trans-polyprenyl)benzoate + diphosphate
- UbiD, 3-polyprenyl-4-hydroxybenzoate decarboxylase catalytic subunit (COG0043; EC 4.1.1.98): Mia14_RS03375 (WP_088820248.1, 460 aa)
  a 4-hydroxy-3-(all-trans-polyprenyl)benzoate + H(+) = a 2-(all-trans-polyprenyl)phenol + CO2
- UbiX, 3-polyprenyl-4-hydroxybenzoate decarboxylase partner subunit (COG0163; EC 2.5.1.129): Mia14_RS04055 (WP_088820385.1, 139 aa), Mia14_RS05150 (WP_157891461.1, 54 aa)
  dimethylallyl phosphate + FMNH2 = prenylated FMNH2 + phosphate
- UbiG, 2-polyprenyl-6-hydroxyphenol methylase (COG2227; EC 2.1.1.222): Mia14_RS04320 (WP_124216915.1, 257 aa)
  a 3-(all-trans-polyprenyl)benzene-1,2-diol + S-adenosyl-L-methionine = a 2-methoxy-6-(all-trans-polyprenyl)phenol + S-adenosyl-L-homocysteine + H(+)
Not found in this genome: UbiH (COG0654), AarF (COG0661), COQ7 (COG2941), COQ4 (COG5031)

Pathway or system: Ubiquinone biosynthesis.
